Pathway: Styrene degradation - Rugositalea oryzae
KEGG pathway rhz00643
Organism: Rugositalea oryzae (Prokaryotes > Bacteria > Alphaproteobacteria > Rugositalea)
Derived from the reference map by orthology, which does not show that the pathway is active here.
Class: Metabolism > Xenobiotics biodegradation and metabolism

Reactions:
- Homogentisate => 4-Maleylacetoacetate. Homogentisate + Oxygen <=> 4-Maleylacetoacetate (R02519, EC 1.13.11.5). Catalysed by homogentisate 1,2-dioxygenase: RHPLAN_31780.
- 4-Fumarylacetoacetate => Fumarate + Acetoacetate. Acetoacetate + Fumarate <=> 4-Fumarylacetoacetate + H2O (R01364, EC 3.7.1.2). Catalysed by fumarylacetoacetase: RHPLAN_08250; fumarylacetoacetate (FAA) hydrolase: RHPLAN_31790.
- Acrylic acid => Propenoyl-CoA. Acetyl-CoA + Acrylic acid <=> Acetate + Propenoyl-CoA (R05509, EC 2.8.3.12). Catalysed by glutaconate CoA-transferase, subunit A: RHPLAN_11230; glutaconate CoA-transferase, subunit B: RHPLAN_11220.
- Acrylonitrile => Acrylamide. Acrylamide <=> Acrylonitrile + H2O (R05379, EC 4.2.1.84). Catalysed by nitrile hydratase subunit alpha: RHPLAN_13930; nitrile hydratase subunit beta: RHPLAN_13920, RHPLAN_42280, RHPLAN_42290.
- Acrylamide => Acrylic acid. Acrylic acid + Ammonia <=> Acrylamide + H2O (R05551, EC 3.5.1.4). Catalysed by amidase: RHPLAN_07510, RHPLAN_28240, RHPLAN_30820, RHPLAN_33540, RHPLAN_41980, RHPLAN_49130, RHPLAN_60040.
- 3-Vinylcatechol => 2-Hydroxy-6-oxoocta-2,4,7-trienoate. 3-Vinylcatechol + Oxygen <=> 2-Hydroxy-6-oxoocta-2,4,7-trienoate (R05404, EC 1.13.11.2). Catalysed by catechol 2,3-dioxygenase: RHPLAN_40020.
- Phenylacetonitrile => 2-Phenylacetamide. Phenylacetonitrile + H2O <=> 2-Phenylacetamide (R07854, EC 4.2.1.84). Catalysed by nitrile hydratase subunit alpha: RHPLAN_13930; nitrile hydratase subunit beta: RHPLAN_13920, RHPLAN_42280, RHPLAN_42290.
- 2-Phenylacetamide => Phenylacetic acid. 2-Phenylacetamide + H2O <=> Phenylacetic acid + Ammonia (R02540, EC 3.5.1.4). Catalysed by amidase: RHPLAN_07510, RHPLAN_28240, RHPLAN_30820, RHPLAN_33540, RHPLAN_41980, RHPLAN_49130, RHPLAN_60040.
- Phenylacetonitrile => Phenylacetic acid. Phenylacetonitrile + 2 H2O <=> Phenylacetic acid + Ammonia (R07855, EC 3.5.5.1). Catalysed by nitrilase: RHPLAN_45640.
